L-lysine degradation via saccharopine pathway in Monilinia fructigena

Class: Amino-acid degradation. Proteins placed by automatic annotation (unreviewed entries).

Other members. Genes: DID88_002403 (A0A395IPU2)
